MapMan bin: Protein biosynthesis > ribosome biogenesis > rRNA biosynthesis > post-transcriptional rRNA modification > methylation > C/D small nucleolar ribonucleoprotein (snoRNP) rRNA methylation complex > snoRNP scaffold component Nop56
Species: Zea mays
Database: MapMan bin assignment (PLAZA 5.0)
Identifier: 17.1.1.2.1.5.2
Parent bin: Protein biosynthesis > ribosome biogenesis > rRNA biosynthesis > post-transcriptional rRNA modification > methylation > C/D small nucleolar ribonucleoprotein (snoRNP) rRNA methylation complex

Genes assigned to this bin (2):
- LOC100283975 (uncharacterized LOC100283975)
- LOC103639131 (nucleolar protein 56)
